KBase model GCF_000591055.1: Purine metabolism
Organism: Natronomonas moolapensis 8.8.11
39 reactions and 33 genes.
The model file names no subsystems; reactions are grouped by the subsystem or pathway that their identifiers have in BiGG, VMH, KEGG or MetaCyc, so a group may be only a fragment of its pathway.

reaction | equation | compartment | EC | gene rule | PMID
hypoxanthine:NAD+ oxidoreductase | H2O + NAD + HYXN <=> NADH + H+ + XAN | cytosol | 1.17.1.4 | NMLP_RS12465 | -
xanthine:NAD+ oxidoreductase | H2O + NAD + XAN => NADH + H+ + Urate | cytosol | 1.1.1.204, 1.17.1.4 | NMLP_RS12465 | -
XMP:pyrophosphate phosphoribosyltransferase | PRPP + XAN => PPi + H+ + XMP | cytosol | 2.4.2.22, 2.4.2.8 | NMLP_RS10595 | -
Xanthosine 5'-phosphate phosphohydrolase | H2O + XMP => Phosphate + Xanthosine | cytosol | 3.1.3.5 | NMLP_RS04780 | -
IMP:NAD+ oxidoreductase | H2O + NAD + IMP <=> NADH + H+ + XMP | cytosol | 1.1.1.205 | guaB | -
Xanthosine-5'-phosphate:ammonia ligase (AMP-forming) | ATP + NH3 + XMP => PPi + AMP + 3 H+ + GMP | cytosol | 6.3.4.1, 6.3.5.2 | - | -
Guanosine 5'-monophosphate phosphohydrolase | H2O + GMP => Phosphate + Guanosine | cytosol | 3.1.3.5 | NMLP_RS04780 | -
ATP:GMP phosphotransferase | ATP + H+ + GMP => ADP + GDP | cytosol | 2.7.4.8 | - | -
guanosine-3',5'-bis(diphosphate) 3'-diphosphohydrolase | H2O + Guanosine 3',5'-bis(diphosphate) => PPi + GDP | cytosol | 3.1.7.2 | NMLP_RS07475 | -
ATP:AMP phosphotransferase | ATP + AMP + H+ <=> 2 ADP | cytosol | 2.7.4.3 | NMLP_RS11400 | -
1-(5-Phospho-D-ribosyl)-5-amino-4-imidazolecarboxylate carboxy-lyase | H+ + 5'-Phosphoribosyl-4-carboxy-5-aminoimidazole => CO2 + AIR | cytosol | 4.1.1.21 | (NMLP_RS00865 and purE) or NMLP_RS00865 or purE | -
2-(Formamido)-N1-(5-phosphoribosyl)acetamidine cyclo-ligase (ADP-forming) | ATP + 5'-Phosphoribosylformylglycinamidine <=> ADP + Phosphate + H+ + AIR | cytosol | 6.3.3.1 | purM | -
2'-Deoxyguanosine 5'-monophosphate phosphohydrolase | H2O + dGMP => Phosphate + Deoxyguanosine | cytosol | 3.1.3.5 | NMLP_RS04780 | -
rxn04457 | 5-Hydroxy-2-oxo-4-ureido-2,5-dihydro-1H-imidazole-5-carboxylate => CO2 + (R)-Allantoin | cytosol | - | - | -
AMP:diphosphate phospho-D-ribosyltransferase | PRPP + Adenine => PPi + AMP + H+ | cytosol | 2.4.2.7, 2.4.2.8 | hpt | -
5-phosphoribosylamine:diphosphate phospho-alpha-D-ribosyltransferase (glutamate-amidating) | H2O + L-Glutamine + PRPP => PPi + L-Glutamate + H+ + 5-Phosphoribosylamine | cytosol | 2.4.2.14 | purF | -
5-Phospho-D-ribosylamine:glycine ligase (ADP-forming) | ATP + Glycine + 5-Phosphoribosylamine => ADP + Phosphate + H+ + GAR | cytosol | 6.3.4.13 | purD | -
ATP:GDP phosphotransferase | ATP + GDP <=> ADP + GTP | cytosol | 2.7.4.6 | ndk | -
Adenosine 5'-monophosphate phosphohydrolase | H2O + AMP => Phosphate + Adenosine | cytosol | 3.1.3.5 | NMLP_RS04780 | -
IMP:L-aspartate ligase (GDP-forming) | GTP + L-Aspartate + IMP => Phosphate + GDP + 2 H+ + Adenylosuccinate | cytosol | 6.3.4.4 | NMLP_RS02295 | -
N6-(1,2-dicarboxyethyl)AMP AMP-lyase (fumarate-forming) | Adenylosuccinate <=> AMP + Fumarate | cytosol | 4.3.2.2 | purB | -
1-(5'-Phosphoribosyl)-5-amino-4-(N-succinocarboxamide)-imidazole AMP-lyase | SAICAR <=> H+ + Fumarate + AICAR | cytosol | 4.3.2.2 | purB | -
10-Formyltetrahydrofolate:5'-phosphoribosyl-5-amino-4-imidazolecarboxamide formyltransferase | 10-Formyltetrahydrofolate + AICAR <=> Tetrahydrofolate + FAICAR | cytosol | 2.1.2.3 | purN | -
IMP 1,2-hydrolase (decyclizing) | H2O + IMP <=> FAICAR | cytosol | 2.1.2.3, 3.5.4.10 | purN or NMLP_RS10960 | -
Inosine 5'-monophosphate phosphohydrolase | H2O + IMP => Phosphate + Inosine | cytosol | 3.1.3.5, 3.1.3.99 | NMLP_RS04780 | -
GMP:diphosphate 5-phospho-alpha-D-ribosyltransferase | PRPP + Guanine => PPi + H+ + GMP | cytosol | 2.4.2.22, 2.4.2.7, 2.4.2.8 | NMLP_RS10595 | -
1-(5-Phosphoribosyl)-5-amino-4-carboxyimidazole:L-aspartate ligase (ADP-forming) | ATP + L-Aspartate + 5'-Phosphoribosyl-4-carboxy-5-aminoimidazole => ADP + Phosphate + H+ + SAICAR | cytosol | 6.3.2.6 | NMLP_RS01660 | -
ATP:IDP phosphotransferase | ATP + IDP <=> ADP + ITP | cytosol | 2.7.4.6 | ndk | -
ATP:dGDP phosphotransferase | ATP + dGDP <=> ADP + dGTP | cytosol | 2.7.4.6 | ndk | -
ADPribose ribophosphohydrolase | H2O + ADPribose => AMP + 2 H+ + ribose-5-phosphate | cytosol | 3.6.1.-, 3.6.1.13, 3.6.1.21 | NMLP_RS02145 and NMLP_RS06690 | -
ATP:sulfate adenylyltransferase | ATP + Sulfate <=> PPi + APS | cytosol | 2.7.7.4 | NMLP_RS09400 | -
ATP diphosphate-lyase (cyclizing; 3',5'-cyclic-AMP-forming) | ATP => PPi + H+ + cAMP | cytosol | 4.6.1.1 | (NMLP_RS03040 and cyaB) or (NMLP_RS03040 and cyaB) | -
Urea amidohydrolase | H2O + 2 H+ + Urea => CO2 + 2 NH3 | cytosol | 3.5.1.5 | (ureC and NMLP_RS11730 and NMLP_RS11720) or (ureE and NMLP_RS11710 and ureG and NMLP_RS11700) | -
ATP:dAMP phosphotransferase | ATP + H+ + dAMP <=> ADP + dADP | cytosol | 2.7.4.11, 2.7.4.3 | NMLP_RS11400 | -
ATP:dADP phosphotransferase | ATP + dADP <=> ADP + dATP | cytosol | 2.7.4.6 | ndk | -
5'-Phosphoribosylformylglycinamide:L-glutamine amido-ligase (ADP-forming) | H2O + ATP + L-Glutamine + N-Formyl-GAR => ADP + Phosphate + L-Glutamate + H+ + 5'-Phosphoribosylformylglycinamidine | cytosol | 6.3.5.3 | purS and purQ and purL | -
2'-Deoxyadenosine 5'-monophosphate phosphohydrolase | H2O + dAMP => Phosphate + Deoxyadenosine | cytosol | 3.1.3.5 | NMLP_RS04780 | -
2'-Deoxyguanosine 5'-triphosphate:oxydized-thioredoxin 2'-oxidoreductase | GTP + trdrd => H2O + dGTP + trdox | cytosol | 1.17.4.2 | - | -
2'-Deoxyadenosine 5'-triphosphate:oxydized-thioredoxin 2'-oxidoreductase | ATP + trdrd => H2O + dATP + trdox | cytosol | 1.17.4.2 | - | -